Path2Models BMID000000141038: Cyanoamino acid metabolism
Organism: Frankia symbiont subsp. Datisca glomerata
4 reactions and 6 genes.
The model assigns no subsystems; reactions are grouped by the KEGG pathway of their KEGG reaction, so a group may be only a fragment of its pathway. Arrows are two-way because the pipeline did not curate directions.

- (6R)-5,10-methylenetetrahydrofolate + H2O + glycine <=> L-serine + (6S)-5,6,7,8-tetrahydrofolate in the intracellular. 5,10-Methylenetetrahydrofolate:glycine hydroxymethyltransferase (EC 2.1.2.1), encoded by FsymDg_3853 or FsymDg_3216 or MetaCyc_GHLT_3883_MONOMER. KEGG R00945.
- formamide + H2O <=> NH4(+) + formate in the intracellular. Formamide amidohydrolase (EC 3.5.1.49), encoded by MetaCyc_GHLT_1007_MONOMER. KEGG R00524.
- H(+) + diphosphate(3-) + AMP + L-asparagine zwitterion <=> NH4(+) + ATP + L-aspartate(1-) in the intracellular. L-aspartate:ammonia ligase (AMP-forming) (EC 6.3.1.1, 6.3.5.4), encoded by FsymDg_2394 or MetaCyc_GHLT_2409_MONOMER. KEGG R00483.
- NH4(+) + L-aspartate(1-) <=> L-asparagine zwitterion + H2O in the intracellular. L-Asparagine amidohydrolase (EC 3.5.1.1, 3.5.1.38, 3.5.5.4), encoded by FsymDg_2394. KEGG R00485.